A KEGG organism pathway
Organism: Penicillium oxalicum (Eukaryotes > Fungi > Ascomycetes > Eurotiomycetes)
The steps and any description are KEGG's general ones. This genome's genes are matched to them by orthology.
Only part of this genome's gene assignments is listed here.

Reaction sequence 1
1) trans,trans-Farnesyl diphosphate => Presqualene diphosphate. 2 trans,trans-Farnesyl diphosphate <=> Diphosphate + Presqualene diphosphate (R00702, EC 2.5.1.21). Catalysed by farnesyl-diphosphate farnesyltransferase: POX_b01956.
2) Presqualene diphosphate => Squalene. Presqualene diphosphate + NADPH + H+ <=> Diphosphate + Squalene + NADP+ (R02872, EC 2.5.1.21). Catalysed by farnesyl-diphosphate farnesyltransferase: POX_b01956.
3) Squalene => (S)-2,3-Epoxysqualene. Squalene + Oxygen + [Reduced NADPH---hemoprotein reductase] <=> (S)-2,3-Epoxysqualene + [Oxidized NADPH---hemoprotein reductase] + H2O (R02874, EC 1.14.14.17). Catalysed by squalene monooxygenase: POX_a00343.
4) (S)-2,3-Epoxysqualene <=> Lanosterol (R03199, EC 5.4.99.7). Catalysed by lanosterol synthase: POX_a00430.
5) Lanosterol => 4,4-Dimethyl-5alpha-cholesta-8,14,24-trien-3beta-ol. Lanosterol + 3 [Reduced NADPH---hemoprotein reductase] + 3 Oxygen <=> 4,4-Dimethyl-5alpha-cholesta-8,14,24-trien-3beta-ol + Formate + 3 [Oxidized NADPH---hemoprotein reductase] + 4 H2O (R05640, EC 1.14.14.154). Catalysed by sterol 14alpha-demethylase: POX_h09602.
6) 4,4-Dimethyl-5alpha-cholesta-8,14,24-trien-3beta-ol => 14-Demethyllanosterol. 14-Demethyllanosterol + NADP+ <=> 4,4-Dimethyl-5alpha-cholesta-8,14,24-trien-3beta-ol + NADPH + H+ (R05639, EC 1.3.1.70). Catalysed by Delta14-sterol reductase: POX_e06779.
7) 14-Demethyllanosterol => 4alpha-Methylzymosterol-4-carboxylate. 14-Demethyllanosterol + 6 Ferrocytochrome b5 + 3 Oxygen + 6 H+ <=> 4alpha-Methylzymosterol-4-carboxylate + 6 Ferricytochrome b5 + 4 H2O (R07509, EC 1.14.18.9). Catalysed by methylsterol monooxygenase: POX_b02144.
8) 4alpha-Methylzymosterol-4-carboxylate => 3-Keto-4-methylzymosterol. 4alpha-Methylzymosterol-4-carboxylate + NADP+ <=> 3-Keto-4-methylzymosterol + NADPH + H+ + CO2 (R07494, EC 1.1.1.170). Catalysed by sterol-4alpha-carboxylate 3-dehydrogenase (decarboxylating): POX_h09856.
9) 3-Keto-4-methylzymosterol => 4alpha-Methylzymosterol. 3-Keto-4-methylzymosterol + NADPH + H+ <=> 4alpha-Methylzymosterol + NADP+ (R07495, EC 1.1.1.270). Catalysed by 3-keto steroid reductase: POX_a01511.
10) 4alpha-Methylzymosterol => 4alpha-Carboxy-5alpha-cholesta-8,24-dien-3beta-ol. 4alpha-Methylzymosterol + 6 Ferrocytochrome b5 + 3 Oxygen + 6 H+ <=> 4alpha-Carboxy-5alpha-cholesta-8,24-dien-3beta-ol + 6 Ferricytochrome b5 + 4 H2O (R12403, EC 1.14.18.9). Catalysed by methylsterol monooxygenase: POX_b02144.
11) 4alpha-Carboxy-5alpha-cholesta-8,24-dien-3beta-ol => Zymosterone. 4alpha-Carboxy-5alpha-cholesta-8,24-dien-3beta-ol + NADP+ <=> Zymosterone + NADPH + H+ + CO2 (R12404, EC 1.1.1.170). Catalysed by sterol-4alpha-carboxylate 3-dehydrogenase (decarboxylating): POX_h09856.
12) Zymosterone => Zymosterol. Zymosterone + NADPH + H+ <=> Zymosterol + NADP+ (R12405, EC 1.1.1.270). Catalysed by 3-keto steroid reductase: POX_a01511.
13) Zymosterol => Fecosterol. S-Adenosyl-L-methionine + Zymosterol <=> S-Adenosyl-L-homocysteine + Fecosterol (R04427, EC 2.1.1.41). Catalysed by sterol 24-C-methyltransferase: POX_g09270.
14) Fecosterol <=> Episterol (R07497). Catalysed by C-8 sterol isomerase: POX_e06914.
15) Episterol => 5-Dehydroepisterol. Episterol + 2 Ferrocytochrome b5 + Oxygen + 2 H+ <=> 5-Dehydroepisterol + 2 Ferricytochrome b5 + 2 H2O (R07491, EC 1.14.19.20). Catalysed by Delta7-sterol 5-desaturase: POX_c04465.
16) 5-Dehydroepisterol => Ergosta-5,7,22,24(28)-tetraen-3beta-ol. 5-Dehydroepisterol + NADPH + H+ + Oxygen <=> Ergosta-5,7,22,24(28)-tetraen-3beta-ol + NADP+ + 2 H2O (R07506, EC 1.14.19.41). Catalysed by sterol 22-desaturase: POX_e06874.
17) Ergosta-5,7,22,24(28)-tetraen-3beta-ol => Ergosterol. Ergosterol + NADP+ <=> Ergosta-5,7,22,24(28)-tetraen-3beta-ol + NADPH + H+ (R05641, EC 1.3.1.71). Catalysed by Delta24(24(1))-sterol reductase: POX_c04371, POX_e06448.
18) Ergosterol => Vitamin D2. Ergosterol + hn <=> Vitamin D2 (R03677). Non-enzymatic.

Reaction sequence 2 (genes listed for only part of it)
1) trans,trans-Farnesyl diphosphate => Presqualene diphosphate. Reaction R00702 (POX_b01956), as in step 1 of reaction sequence 1.
2) Presqualene diphosphate => Squalene. Reaction R02872 (POX_b01956), as in step 2 of reaction sequence 1.
3) Squalene => (S)-2,3-Epoxysqualene. Reaction R02874 (POX_a00343), as in step 3 of reaction sequence 1.
4) (S)-2,3-Epoxysqualene => Lanosterol. Reaction R03199 (POX_a00430), as in step 4 of reaction sequence 1.
5) Lanosterol => 4,4-Dimethyl-5alpha-cholesta-8,14,24-trien-3beta-ol. Reaction R05640 (POX_h09602), as in step 5 of reaction sequence 1.
6) 4,4-Dimethyl-5alpha-cholesta-8,14,24-trien-3beta-ol => 14-Demethyllanosterol. Reaction R05639 (POX_e06779), as in step 6 of reaction sequence 1.
7) 14-Demethyllanosterol => 4alpha-Methylzymosterol-4-carboxylate. Reaction R07509 (POX_b02144), as in step 7 of reaction sequence 1.
8) 4alpha-Methylzymosterol-4-carboxylate => 3-Keto-4-methylzymosterol. Reaction R07494 (POX_h09856), as in step 8 of reaction sequence 1.
9) 3-Keto-4-methylzymosterol => 4alpha-Methylzymosterol. Reaction R07495 (POX_a01511), as in step 9 of reaction sequence 1.
10) 4alpha-Methylzymosterol => 4alpha-Carboxy-5alpha-cholesta-8,24-dien-3beta-ol. Reaction R12403 (POX_b02144), as in step 10 of reaction sequence 1.
11) 4alpha-Carboxy-5alpha-cholesta-8,24-dien-3beta-ol => Zymosterone. Reaction R12404 (POX_h09856), as in step 11 of reaction sequence 1.
12) Zymosterone => Zymosterol. Reaction R12405 (POX_a01511), as in step 12 of reaction sequence 1.
13) Zymosterol <=> 5alpha-Cholest-8-en-3beta-ol. Reaction R07498.
14) 5alpha-Cholest-8-en-3beta-ol => Lathosterol. Lathosterol <=> 5alpha-Cholest-8-en-3beta-ol (R03353, EC 5.3.3.5). Catalysed by cholestenol Delta-isomerase: POX_c03868.
15) Lathosterol => 7-Dehydrocholesterol. Lathosterol + 2 Ferrocytochrome b5 + Oxygen + 2 H+ <=> 7-Dehydrocholesterol + 2 Ferricytochrome b5 + 2 H2O (R07215, EC 1.14.19.20). Catalysed by Delta7-sterol 5-desaturase: POX_c04465.
16) 7-Dehydrocholesterol => Cholesterol. Reaction R01451 or R01456.

Further reactions
* Cycloartenol => 24-Methylidenecycloartanol. Cycloartenol + S-Adenosyl-L-methionine <=> 24-Methylidenecycloartanol + S-Adenosyl-L-homocysteine (R07481, EC 2.1.1.41). Catalysed by sterol 24-C-methyltransferase: POX_g09270.
* Obtusifoliol => 4alpha-Methyl-5alpha-ergosta-8,14,24(28)-trien-3beta-ol. Obtusifoliol + 3 [Reduced NADPH---hemoprotein reductase] + 3 Oxygen <=> 4alpha-Methyl-5alpha-ergosta-8,14,24(28)-trien-3beta-ol + Formate + 3 [Oxidized NADPH---hemoprotein reductase] + 4 H2O (R05731, EC 1.14.14.154). Catalysed by sterol 14alpha-demethylase: POX_h09602.
* 4alpha-Methyl-5alpha-ergosta-8,14,24(28)-trien-3beta-ol => 4alpha-Methylfecosterol. 4alpha-Methyl-5alpha-ergosta-8,14,24(28)-trien-3beta-ol + NADPH + H+ <=> 4alpha-Methylfecosterol + NADP+ (R07483, EC 1.3.1.70). Catalysed by Delta14-sterol reductase: POX_e06779.
* 4alpha-Methylfecosterol <=> 24-Methylenelophenol (R07484, EC 5.3.3.5). Catalysed by cholestenol Delta-isomerase: POX_c03868.
* Delta7-Avenasterol => 5-Dehydroavenasterol. Delta7-Avenasterol + 2 Ferrocytochrome b5 + Oxygen + 2 H+ <=> 5-Dehydroavenasterol + 2 Ferricytochrome b5 + 2 H2O (R07486, EC 1.14.19.20). Catalysed by Delta7-sterol 5-desaturase: POX_c04465.
* Episterol => 5,7,24(28)-Ergostatrienol. Episterol + 2 Ferrocytochrome b5 + Oxygen + 2 H+ <=> 5,7,24(28)-Ergostatrienol + 2 Ferricytochrome b5 + 2 H2O (R07505). Catalysed by Delta7-sterol 5-desaturase: POX_c04465.
* Lanosterol => 4,4-Dimethyl-5alpha-cholesta-8,14,24-trien-3beta-ol. Lanosterol + 6 Reduced ferredoxin + 6 H+ + 3 Oxygen <=> 4,4-Dimethyl-5alpha-cholesta-8,14,24-trien-3beta-ol + Formate + 6 Oxidized ferredoxin + 4 H2O (R12323, EC 1.14.15.36). Catalysed by sterol 14alpha-demethylase: POX_h09602.
* Zymosterol <=> 5alpha-Cholesta-7,24-dien-3beta-ol (R04804, EC 5.3.3.5). Catalysed by cholestenol Delta-isomerase: POX_c03868.
* Cholesterol <=> Cholesterol ester. Acyl-CoA + Cholesterol <=> CoA + Cholesterol ester (R01461, EC 2.3.1.26). Catalysed by sterol O-acyltransferase: POX_e06739, POX_f08155.
* Cholesterol ester => Cholesterol. Cholesterol ester + H2O <=> Cholesterol + Fatty acid (R01462, EC 3.1.1.13). Catalysed by lysosomal acid lipase/cholesteryl ester hydrolase: POX_a00626; TAG lipase / steryl ester hydrolase / phospholipase A2 / LPA acyltransferase: POX_b02375.

Name of this pathway: Steroid biosynthesis - Penicillium oxalicum
KEGG pathway pou00100
Class: Metabolism > Lipid metabolism

Modules complete in this genome
* Ergocalciferol biosynthesis, FPP => ergosterol/ergocalciferol (M00102)
